Alanine, aspartate and glutamate metabolism - Owenweeksia hongkongensis
KEGG pathway oho00250
Organism: Owenweeksia hongkongensis (Prokaryotes > Bacteria > Bacteroidota > Owenweeksia)
The steps and any description are KEGG's general ones. This genome's genes are matched to them by orthology.
Class: Metabolism > Amino acid metabolism

[GABA (gamma-Aminobutyrate) shunt (module M00027, partly present)]
(1) L-Glutamate => 4-Aminobutanoate. Reaction R00261. No gene is listed for this step.
(2) 4-Aminobutanoate <=> Succinate semialdehyde. 4-Aminobutanoate + 2-Oxoglutarate <=> Succinate semialdehyde + L-Glutamate (R01648, EC 2.6.1.19). Catalysed by 4-aminobutyrate aminotransferase / (S)-3-amino-2-methylpropionate transaminase / 5-aminovalerate transaminase: Oweho_2527.
(3) Succinate semialdehyde => Succinate. Succinate semialdehyde + NAD+ + H2O <=> Succinate + NADH + H+ (R00713, EC 1.2.1.16). Catalysed by succinate-semialdehyde dehydrogenase / glutarate-semialdehyde dehydrogenase: Oweho_1244. Alternatively: Succinate semialdehyde + NADP+ + H2O <=> Succinate + NADPH + H+ (R00714, EC 1.2.1.16, 1.2.1.79). Catalysed by succinate-semialdehyde dehydrogenase / glutarate-semialdehyde dehydrogenase: Oweho_1244.

[Further reactions]
- L-Glutamate <=> Ammonia + 2-Oxoglutarate. L-Glutamate + NAD+ + H2O <=> 2-Oxoglutarate + Ammonia + NADH + H+ (R00243, EC 1.4.1.3). Catalysed by glutamate dehydrogenase (NAD(P)+): Oweho_3153, Oweho_3438.
- L-Glutamate <=> Ammonia + 2-Oxoglutarate. L-Glutamate + NADP+ + H2O <=> 2-Oxoglutarate + Ammonia + NADPH + H+ (R00248, EC 1.4.1.3, 1.4.1.4). Catalysed by glutamate dehydrogenase (NAD(P)+): Oweho_3153, Oweho_3438; glutamate dehydrogenase (NADP+): Oweho_2160.
- L-Glutamate => L-Glutamine. ATP + L-Glutamate + Ammonia <=> ADP + Orthophosphate + L-Glutamine (R00253, EC 6.3.1.2). Catalysed by glutamine synthetase: Oweho_1430.
- L-Glutamine => Ammonia + L-Glutamate. L-Glutamine + H2O <=> L-Glutamate + Ammonia (R00256, EC 3.5.1.2, 6.3.5.5). Catalysed by glutaminase: Oweho_0739; carbamoyl-phosphate synthase large subunit: Oweho_1405; carbamoyl-phosphate synthase small subunit: Oweho_3087.
- L-Glutamine => Carbamoyl phosphate. 2 ATP + L-Glutamine + HCO3- + H2O <=> 2 ADP + Orthophosphate + L-Glutamate + Carbamoyl phosphate (R00575, EC 6.3.5.5). Catalysed by carbamoyl-phosphate synthase large subunit: Oweho_1405; carbamoyl-phosphate synthase small subunit: Oweho_3087.
- 2-Oxoglutaramate => 2-Oxoglutarate. 2-Oxoglutaramate + H2O <=> 2-Oxoglutarate + Ammonia (R00269, EC 3.5.1.3). Catalysed by omega-amidase: Oweho_2665.
- L-Glutamine => D-Glucosamine 6-phosphate. L-Glutamine + D-Fructose 6-phosphate <=> L-Glutamate + D-Glucosamine 6-phosphate (R00768, EC 2.6.1.16). Catalysed by glutamine---fructose-6-phosphate transaminase (isomerizing): Oweho_2382, Oweho_2691.
- L-Glutamine => 5-Phosphoribosylamine. 5-Phosphoribosylamine + Diphosphate + L-Glutamate <=> L-Glutamine + 5-Phospho-alpha-D-ribose 1-diphosphate + H2O (R01072, EC 2.4.2.14). Catalysed by amidophosphoribosyltransferase: Oweho_2634.
- (S)-1-Pyrroline-5-carboxylate <=> L-Glutamate. (S)-1-Pyrroline-5-carboxylate + NAD+ + 2 H2O <=> L-Glutamate + NADH + H+ (R00707, EC 1.2.1.88). Catalysed by 1-pyrroline-5-carboxylate dehydrogenase: Oweho_1581.
- (S)-1-Pyrroline-5-carboxylate <=> L-Glutamate. (S)-1-Pyrroline-5-carboxylate + NADP+ + 2 H2O <=> L-Glutamate + NADPH + H+ (R00708, EC 1.2.1.88). Catalysed by 1-pyrroline-5-carboxylate dehydrogenase: Oweho_1581.
- Pyruvate => L-Alanine. L-Alanine + NAD+ + H2O <=> Pyruvate + Ammonia + NADH + H+ (R00396, EC 1.4.1.1). Catalysed by alanine dehydrogenase: Oweho_1832.
- 2-Oxosuccinamate => Oxaloacetate. 2-Oxosuccinamate + H2O <=> Oxaloacetate + Ammonia (R00348, EC 3.5.1.3). Catalysed by omega-amidase: Oweho_2665.
- L-Aspartate <=> Oxaloacetate. L-Aspartate + 2-Oxoglutarate <=> Oxaloacetate + L-Glutamate (R00355, EC 2.6.1.1). Catalysed by aspartate aminotransferase: Oweho_0353, Oweho_1038, Oweho_1503.
- L-Aspartate => Oxaloacetate. L-Aspartate + H2O + Oxygen <=> Oxaloacetate + Ammonia + Hydrogen peroxide (R00357, EC 1.4.3.16). Catalysed by L-aspartate oxidase: Oweho_3450.
- L-Aspartate => L-Asparagine. ATP + L-Aspartate + Ammonia <=> AMP + Diphosphate + L-Asparagine (R00483, EC 6.3.1.1). Catalysed by aspartate--ammonia ligase: Oweho_1065.
- L-Asparagine => L-Aspartate. L-Asparagine + H2O <=> L-Aspartate + Ammonia (R00485, EC 3.5.1.1). Catalysed by L-asparaginase: Oweho_2026; L-asparaginase / beta-aspartyl-peptidase: Oweho_1418.
- L-Aspartate <=> L-Asparagine. ATP + L-Aspartate + L-Glutamine + H2O <=> AMP + Diphosphate + L-Asparagine + L-Glutamate (R00578, EC 6.3.5.4). Catalysed by asparagine synthase (glutamine-hydrolysing): Oweho_3309, Oweho_3371.
- L-Aspartate => N6-(1,2-Dicarboxyethyl)-AMP. GTP + IMP + L-Aspartate <=> GDP + Orthophosphate + N6-(1,2-Dicarboxyethyl)-AMP (R01135, EC 6.3.4.4). Catalysed by adenylosuccinate synthase: Oweho_0345.
- N6-(1,2-Dicarboxyethyl)-AMP => Fumarate. N6-(1,2-Dicarboxyethyl)-AMP <=> Fumarate + AMP (R01083, EC 4.3.2.2). Catalysed by adenylosuccinate lyase: Oweho_1299.
- L-Aspartate => N-Carbamoyl-L-aspartate. Carbamoyl phosphate + L-Aspartate <=> Orthophosphate + N-Carbamoyl-L-aspartate (R01397, EC 2.1.3.2). Catalysed by aspartate carbamoyltransferase catalytic subunit: Oweho_0423.
- L-Aspartate => N-(L-Arginino)succinate. ATP + L-Citrulline + L-Aspartate <=> AMP + Diphosphate + N-(L-Arginino)succinate (R01954, EC 6.3.4.5). Catalysed by argininosuccinate synthase: Oweho_3503.
- N-(L-Arginino)succinate => Fumarate. N-(L-Arginino)succinate <=> Fumarate + L-Arginine (R01086, EC 4.3.2.1). Catalysed by argininosuccinate lyase: Oweho_3497.
